Organism: Danio rerio

Inferred computationally, by protein orthology, from the curated human pathway; names of forms and residue numbers follow that pathway's proteins.

Steps, following the curated links (steps without a link are placed after those that make their inputs):

1. Activated PTK6 binds STAP2
Inputs: p-Y342-PTK6 (ptk6b) + stap2a
Outputs: p-Y342-PTK6:STAP2
Compartment: cytosol
Where:
  p-Y342-PTK6 (ptk6b): with O4'-phospho-L-tyrosine at 342
  p-Y342-PTK6:STAP2 = complex of p-Y342-PTK6 (ptk6b), stap2a
References, PMID: 19393627
Follows, from another pathway: ERBB2 promotes PTK6 autophosphorylation
Leads to: step 2

2. BRK phosphorylates STAP2
Inputs: p-Y342-PTK6:STAP2 + ATP
Outputs: p-Y342-PTK6:p-Y250-STAP2 + ADP
Compartment: cytosol
Catalysed by: p-Y342-PTK6:STAP2, protein tyrosine kinase activity (active unit: p-Y342-PTK6 (ptk6b)) (EC 2.7.10.2)
Where:
  p-Y342-PTK6:p-Y250-STAP2 = complex of p-Y342-PTK6 (ptk6b), phospho-stap2a
  phospho-stap2a: with O4'-phospho-L-tyrosine at 250
References, PMID: 19393627

3. SOCS3 binds activated PTK6
Inputs: p-Y342-PTK6 (ptk6b) + socs3b
Outputs: p-Y342-PTK6:SOCS3
Compartment: cytosol
Where:
  p-Y342-PTK6:SOCS3 = complex of p-Y342-PTK6 (ptk6b), socs3b
References, PMID: 16568091, 22547065
Follows, from another pathway: ERBB2 promotes PTK6 autophosphorylation

Participating genes (3): ptk6b, socs3b, stap2a

Name of the pathway: PTK6 Activates STAT3
Reactome R-DRE-8849474; GO: positive regulation of receptor signaling pathway via JAK-STAT (GO:0046427)

Part of: Signaling by PTK6

References, PMID: 16568091, 20929863, 19393627, 21205088